Organism: Zea mays
Source: MapMan bin assignment (PLAZA 5.0)

GID ubiquitination complex (18):
LOC100191309 LOC100273042 LOC100194405 LOC103633279 LOC100857003 LOC100282775 LOC100279208 LOC103648171 LOC100193596 LOC100304385 LOC100383086 LOC100273623 LOC100273651 LOC100194293 LOC115565779 LOC100501070 LOC103643484 LOC100284123

MapMan bin: Protein homeostasis > ubiquitin-proteasome system > N-degron pathways > Pro/N-degron pathway
Identifier: 19.2.1.3
Parent bin: Protein homeostasis > ubiquitin-proteasome system > N-degron pathways
Child terms with annotated genes: Protein homeostasis > ubiquitin-proteasome system > N-degron pathways > Pro/N-degron pathway > GID ubiquitination complex (18)
